A KEGG organism pathway
Organism: Nakamurella multipartita (Prokaryotes > Bacteria > Actinomycetota > Nakamurella)
Derived from the reference map by orthology, which does not show that the pathway is active here.

Reactions:
* Malonyl-[acp] methyl ester => 3-Ketoglutaryl-[acp] methyl ester. Malonyl-[acp] methyl ester + Malonyl-[acyl-carrier protein] <=> 3-Ketoglutaryl-[acp] methyl ester + CO2 + Acyl-carrier protein (R10115, EC 2.3.1.179). Catalysed by 3-oxoacyl-[acyl-carrier-protein] synthase II: Namu_2038.
* 3-Ketoglutaryl-[acp] methyl ester => 3-Hydroxyglutaryl-[acp] methyl ester. 3-Ketoglutaryl-[acp] methyl ester + NADPH + H+ <=> 3-Hydroxyglutaryl-[acp] methyl ester + NADP+ (R10116, EC 1.1.1.100). Catalysed by 3-oxoacyl-[acyl-carrier protein] reductase: Namu_3844, Namu_4721, Namu_4724.
* Glutaryl-[acp] methyl ester => 3-Ketopimeloyl-[acp] methyl ester. Glutaryl-[acp] methyl ester + Malonyl-[acyl-carrier protein] <=> 3-Ketopimeloyl-[acp] methyl ester + CO2 + Acyl-carrier protein (R10119, EC 2.3.1.179). Catalysed by 3-oxoacyl-[acyl-carrier-protein] synthase II: Namu_2038.
* 3-Ketopimeloyl-[acp] methyl ester => 3-Hydroxypimeloyl-[acp] methyl ester. 3-Ketopimeloyl-[acp] methyl ester + NADPH + H+ <=> 3-Hydroxypimeloyl-[acp] methyl ester + NADP+ (R10120, EC 1.1.1.100). Catalysed by 3-oxoacyl-[acyl-carrier protein] reductase: Namu_3844, Namu_4721, Namu_4724.
* Biotin => Biotinyl-5'-AMP. ATP + Biotin <=> Diphosphate + Biotinyl-5'-AMP (R01074, EC 6.3.4.15). Catalysed by BirA family transcriptional regulator, biotin operon repressor / biotin---[acetyl-CoA-carboxylase] ligase: Namu_4229.
* Biotinyl-5'-AMP => Holo-[carboxylase]. Biotinyl-5'-AMP + Apo-[carboxylase] <=> AMP + Holo-[carboxylase] (R05145, EC 6.3.4.15). Catalysed by BirA family transcriptional regulator, biotin operon repressor / biotin---[acetyl-CoA-carboxylase] ligase: Namu_4229.

The pathway described above: Biotin metabolism - Nakamurella multipartita
KEGG pathway nml00780
Class: Metabolism > Metabolism of cofactors and vitamins

Biotin (vitamin H or vitamin B7) is the essential cofactor of biotin-dependent carboxylases, such as pyruvate carboxylase and acetyl-CoA carboxylase. Mammals cannot synthesize biotin, while in bacteria, fungi, and plants it is synthesized from pimelate thioester through different pathways. In E. coli and many organisms, pimelate thioester is derived from malonyl-ACP. The pathway starts with the methylation to malonyl-ACP methyl ester, followed by the fatty acid chain elongation cycle to form pimeloyl-ACP methyl ester, which is then demethylated to form pimeloyl-ACP. Pimeloyl-ACP is converted to biotin through the final four steps in the biotin bicyclic ring assembly, which are conserved among biotin-producing organisms. In B. subtilis, biotin is derived from pimeloyl-ACP formed by oxidative cleavage of long-chain acyl-ACPs. Some bacteria synthesize biotin from pimeloyl-CoA derived from pimelate. Biotin is covalently attached to biotin-dependent carboxylase by biotin protein ligase, also known as holocarboxylase synthase in mammals, to form an active holocarboxylase. After degradation of the biotinylated carboxylase into biocytin, it is further degraded by biotinidase to release free biotin, which is recycled in holocarboxylase synthesis. Biotin is catabolized by beta-oxidation of the valeric acid side chain or oxidation of sulfur in the heterocyclic ring.
